Shigellosis - Superficieibacter sp. HKU1
KEGG pathway supe05131
Organism: Superficieibacter sp. HKU1 (Prokaryotes > Bacteria > Enterobacteria > Superficieibacter)
Projected from a reference pathway through KEGG orthologs, so not all of it need apply to this organism.
Class: Human Diseases > Infectious disease: bacterial

## Genes
  P0H77_13310: flagellin [K02406]
  P0H77_02165: fimbrial protein [K07345]
  fimA (P0H77_03330): type 1 fimbrial major subunit FimA [K07345]
  P0H77_04210: fimbrial protein BcfA [K07345]
  P0H77_04230: fimbrial protein BcfE [K07345]
  P0H77_06375: fimbrial protein [K07345]
